CDP-diacylglycerol biosynthesis in Oreochromis aureus

Class: Phospholipid metabolism. Proteins placed by automatic annotation (unreviewed entries).

Sub-pathway: CDP-diacylglycerol from sn-glycerol 3-phosphate
Step 1 of 3: glycerol-3-phosphate 1-O-acyltransferase (EC 2.3.1.15). Genes: GPAM (A0A668VGH5)
  sn-glycerol 3-phosphate + an acyl-CoA = a 1-acyl-sn-glycero-3-phosphate + CoA [RHEA:15325]
  sn-glycerol 3-phosphate + hexadecanoyl-CoA = 1-hexadecanoyl-sn-glycero-3-phosphate + CoA [RHEA:35723]
  sn-glycerol 3-phosphate + (9Z)-octadecenoyl-CoA = 1-(9Z-octadecenoyl)-sn-glycero-3-phosphate + CoA [RHEA:37199]
  dodecanoyl-CoA + sn-glycerol 3-phosphate = 1-dodecanoyl-sn-glycerol 3-phosphate + CoA [RHEA:35727]
  (9Z,12Z)-octadecadienoyl-CoA + sn-glycerol 3-phosphate = 1-(9Z,12Z)-octadecadienoyl-sn-glycero-3-phosphate + CoA [RHEA:37203]
  sn-glycerol 3-phosphate + octadecanoyl-CoA = 1-octadecanoyl-sn-glycero-3-phosphate + CoA [RHEA:37195]
  1-acyl-sn-glycero-3-phospho-(1'-sn-glycerol) + an acyl-CoA = a 1,2-diacyl-sn-glycero-3-phospho-(1'-sn-glycerol) + CoA [RHEA:33203]
Step 1 of 3: glycerol-3-phosphate 1-O-acyltransferase (EC 2.3.1.15). Genes: GPAM (A0A668VBH3)
  sn-glycerol 3-phosphate + an acyl-CoA = a 1-acyl-sn-glycero-3-phosphate + CoA [RHEA:15325]
  sn-glycerol 3-phosphate + hexadecanoyl-CoA = 1-hexadecanoyl-sn-glycero-3-phosphate + CoA [RHEA:35723]
  sn-glycerol 3-phosphate + (9Z)-octadecenoyl-CoA = 1-(9Z-octadecenoyl)-sn-glycero-3-phosphate + CoA [RHEA:37199]
  (9Z,12Z)-octadecadienoyl-CoA + sn-glycerol 3-phosphate = 1-(9Z,12Z)-octadecadienoyl-sn-glycero-3-phosphate + CoA [RHEA:37203]
  dodecanoyl-CoA + sn-glycerol 3-phosphate = 1-dodecanoyl-sn-glycerol 3-phosphate + CoA [RHEA:35727]
  sn-glycerol 3-phosphate + octadecanoyl-CoA = 1-octadecanoyl-sn-glycero-3-phosphate + CoA [RHEA:37195]
  1-acyl-sn-glycero-3-phospho-(1'-sn-glycerol) + an acyl-CoA = a 1,2-diacyl-sn-glycero-3-phospho-(1'-sn-glycerol) + CoA [RHEA:33203]
Step 3 of 3: phosphatidate cytidylyltransferase (EC 2.7.7.41). Genes: TAMM41 (A0A668V6X3)
  a 1,2-diacyl-sn-glycero-3-phosphate + CTP + H(+) = a CDP-1,2-diacyl-sn-glycerol + diphosphate [RHEA:16229]
Step 3 of 3: phosphatidate cytidylyltransferase (EC 2.7.7.41). Genes: CDS2 (A0A668UYA0)
  a 1,2-diacyl-sn-glycero-3-phosphate + CTP + H(+) = a CDP-1,2-diacyl-sn-glycerol + diphosphate [RHEA:16229]
  1-octadecanoyl-2-(5Z,8Z,11Z,14Z-eicosatetraenoyl)-sn-glycero-3-phosphate + CTP + H(+) = 1-octadecanoyl-2-(5Z,8Z,11Z,14Z-eicosatetraenoyl)-sn-glycero-3-cytidine-5'-diphosphate + diphosphate [RHEA:45648]
  1,2-di-(5Z,8Z,11Z,14Z)-eicosatetraenoyl-sn-glycero-3-phosphate + CTP + H(+) = 1,2-di-(5Z,8Z,11Z,14Z-eicosatetraenoyl)-sn-glycero-3-cytidine-5'-diphosphate + diphosphate [RHEA:45656]
  1,2-di-(9Z-octadecenoyl)-sn-glycero-3-phosphate + CTP + H(+) = 1,2-di-(9Z-octadecenoyl)-sn-glycero-3-cytidine-5'-diphosphate + diphosphate [RHEA:45676]
  1-octadecanoyl-2-(9Z,12Z-octadecadienoyl)-sn-glycero-3-phosphate + CTP + H(+) = 1-octadecanoyl-2-(9Z,12Z-octadecadienoyl)-sn-glycero-3-cytidine-5'-diphosphate + diphosphate [RHEA:45660]
  1,2-di-(9Z,12Z-octadecadienoyl)-sn-glycero-3-phosphate + CTP + H(+) = 1,2-di-(9Z,12Z-octadecadienoyl)-sn-glycero-3-cytidine-5'-diphosphate + diphosphate [RHEA:45672]
  1-octadecanoyl-2-(4Z,7Z,10Z,13Z,16Z,19Z-docosahexaenoyl)-sn-glycero-3-phosphate + CTP + H(+) = 1-octadecanoyl-2-(4Z,7Z,10Z,13Z,16Z,19Z-docosahexaenoyl)-sn-glycero-3-cytidine-5'-diphosphate + diphosphate [RHEA:45668]
  1-octadecanoyl-2-(9Z-octadecenoyl)-sn-glycero-3-phosphate + CTP + H(+) = 1-octadecanoyl-2-(9Z-octadecenoyl)-sn-glycero-3-cytidine-5'-diphosphate + diphosphate [RHEA:45664]
  1-hexadecanoyl-2-(5Z,8Z,11Z,14Z-eicosatetraenoyl)-sn-glycero-3-phosphate + CTP + H(+) = 1-hexadecanoyl-2-(5Z,8Z,11Z,14Z-eicosatetraenoyl)-sn-glycero-3-cytidine-5'-diphosphate + diphosphate [RHEA:45652]
Step 3 of 3: phosphatidate cytidylyltransferase (EC 2.7.7.41). Genes: CDS1 (A0A668TDP1)
  a 1,2-diacyl-sn-glycero-3-phosphate + CTP + H(+) = a CDP-1,2-diacyl-sn-glycerol + diphosphate [RHEA:16229]
  1-octadecanoyl-2-(4Z,7Z,10Z,13Z,16Z,19Z-docosahexaenoyl)-sn-glycero-3-phosphate + CTP + H(+) = 1-octadecanoyl-2-(4Z,7Z,10Z,13Z,16Z,19Z-docosahexaenoyl)-sn-glycero-3-cytidine-5'-diphosphate + diphosphate [RHEA:45668]
  1-hexadecanoyl-2-(5Z,8Z,11Z,14Z-eicosatetraenoyl)-sn-glycero-3-phosphate + CTP + H(+) = 1-hexadecanoyl-2-(5Z,8Z,11Z,14Z-eicosatetraenoyl)-sn-glycero-3-cytidine-5'-diphosphate + diphosphate [RHEA:45652]
  1,2-di-(9Z-octadecenoyl)-sn-glycero-3-phosphate + CTP + H(+) = 1,2-di-(9Z-octadecenoyl)-sn-glycero-3-cytidine-5'-diphosphate + diphosphate [RHEA:45676]
  1,2-di-(9Z,12Z-octadecadienoyl)-sn-glycero-3-phosphate + CTP + H(+) = 1,2-di-(9Z,12Z-octadecadienoyl)-sn-glycero-3-cytidine-5'-diphosphate + diphosphate [RHEA:45672]
  1-octadecanoyl-2-(9Z-octadecenoyl)-sn-glycero-3-phosphate + CTP + H(+) = 1-octadecanoyl-2-(9Z-octadecenoyl)-sn-glycero-3-cytidine-5'-diphosphate + diphosphate [RHEA:45664]
  1,2-di-(5Z,8Z,11Z,14Z)-eicosatetraenoyl-sn-glycero-3-phosphate + CTP + H(+) = 1,2-di-(5Z,8Z,11Z,14Z-eicosatetraenoyl)-sn-glycero-3-cytidine-5'-diphosphate + diphosphate [RHEA:45656]
  1-octadecanoyl-2-(5Z,8Z,11Z,14Z-eicosatetraenoyl)-sn-glycero-3-phosphate + CTP + H(+) = 1-octadecanoyl-2-(5Z,8Z,11Z,14Z-eicosatetraenoyl)-sn-glycero-3-cytidine-5'-diphosphate + diphosphate [RHEA:45648]
  1-octadecanoyl-2-(9Z,12Z-octadecadienoyl)-sn-glycero-3-phosphate + CTP + H(+) = 1-octadecanoyl-2-(9Z,12Z-octadecadienoyl)-sn-glycero-3-cytidine-5'-diphosphate + diphosphate [RHEA:45660]
Step 3 of 3: phosphatidate cytidylyltransferase (EC 2.7.7.41). Genes: CDS2 (A0A668UXK5)
  a 1,2-diacyl-sn-glycero-3-phosphate + CTP + H(+) = a CDP-1,2-diacyl-sn-glycerol + diphosphate [RHEA:16229]
  1,2-di-(9Z-octadecenoyl)-sn-glycero-3-phosphate + CTP + H(+) = 1,2-di-(9Z-octadecenoyl)-sn-glycero-3-cytidine-5'-diphosphate + diphosphate [RHEA:45676]
  1-octadecanoyl-2-(9Z-octadecenoyl)-sn-glycero-3-phosphate + CTP + H(+) = 1-octadecanoyl-2-(9Z-octadecenoyl)-sn-glycero-3-cytidine-5'-diphosphate + diphosphate [RHEA:45664]
  1-octadecanoyl-2-(5Z,8Z,11Z,14Z-eicosatetraenoyl)-sn-glycero-3-phosphate + CTP + H(+) = 1-octadecanoyl-2-(5Z,8Z,11Z,14Z-eicosatetraenoyl)-sn-glycero-3-cytidine-5'-diphosphate + diphosphate [RHEA:45648]
  1-octadecanoyl-2-(4Z,7Z,10Z,13Z,16Z,19Z-docosahexaenoyl)-sn-glycero-3-phosphate + CTP + H(+) = 1-octadecanoyl-2-(4Z,7Z,10Z,13Z,16Z,19Z-docosahexaenoyl)-sn-glycero-3-cytidine-5'-diphosphate + diphosphate [RHEA:45668]
  1,2-di-(5Z,8Z,11Z,14Z)-eicosatetraenoyl-sn-glycero-3-phosphate + CTP + H(+) = 1,2-di-(5Z,8Z,11Z,14Z-eicosatetraenoyl)-sn-glycero-3-cytidine-5'-diphosphate + diphosphate [RHEA:45656]
  1,2-di-(9Z,12Z-octadecadienoyl)-sn-glycero-3-phosphate + CTP + H(+) = 1,2-di-(9Z,12Z-octadecadienoyl)-sn-glycero-3-cytidine-5'-diphosphate + diphosphate [RHEA:45672]
  1-hexadecanoyl-2-(5Z,8Z,11Z,14Z-eicosatetraenoyl)-sn-glycero-3-phosphate + CTP + H(+) = 1-hexadecanoyl-2-(5Z,8Z,11Z,14Z-eicosatetraenoyl)-sn-glycero-3-cytidine-5'-diphosphate + diphosphate [RHEA:45652]
  1-octadecanoyl-2-(9Z,12Z-octadecadienoyl)-sn-glycero-3-phosphate + CTP + H(+) = 1-octadecanoyl-2-(9Z,12Z-octadecadienoyl)-sn-glycero-3-cytidine-5'-diphosphate + diphosphate [RHEA:45660]
